GMP biosynthesis in Clostridium sulfidigenes

Class: Purine metabolism. Proteins placed by automatic annotation (unreviewed entries).

Sub-pathway: GMP from XMP (L-Gln route)
Step 1 of 1: GMP synthase (glutamine-hydrolyzing) (EC 6.3.5.2). Genes: guaA (IO99_03840, A0A084JG87)
  XMP + L-glutamine + ATP + H2O = GMP + L-glutamate + AMP + diphosphate + 2 H(+) [RHEA:11680]
